# Cyanoamino acid metabolism - Thermofilum pendens
KEGG pathway tpe00460
Organism: Thermofilum pendens (Prokaryotes > Archaea > Thermoproteota > Thermofilum)
Projected from a reference pathway through KEGG orthologs, so not all of it need apply to this organism.
Class: Metabolism > Metabolism of other amino acids

## Reactions
L-Asparagine => L-Aspartate. L-Asparagine + H2O <=> L-Aspartate + Ammonia (R00485, EC 3.5.1.1). Catalysed by L-asparaginase / beta-aspartyl-peptidase: Tpen_0841.
Dhurrin => (S)-4-Hydroxymandelonitrile. Dhurrin + H2O <=> (S)-4-Hydroxymandelonitrile + beta-D-Glucose (R10035, EC 3.2.1.21). Catalysed by beta-glucosidase: Tpen_1494.
Prunasin => Mandelonitrile. Prunasin + H2O <=> Mandelonitrile + D-Glucose (R02558, EC 3.2.1.21). Catalysed by beta-glucosidase: Tpen_1494.
Amygdalin => Prunasin. Prunasin + D-Glucose <=> Amygdalin + H2O (R02985, EC 3.2.1.21). Catalysed by beta-glucosidase: Tpen_1494.
Lotaustralin => (2R)-2-Hydroxy-2-methylbutanenitrile. Lotaustralin + H2O <=> (2R)-2-Hydroxy-2-methylbutanenitrile + beta-D-Glucose (R10039, EC 3.2.1.21). Catalysed by beta-glucosidase: Tpen_1494.
Linamarin => Acetone cyanohydrin. Linamarin + H2O <=> Acetone cyanohydrin + beta-D-Glucose (R10040, EC 3.2.1.21). Catalysed by beta-glucosidase: Tpen_1494.
